DTTP biosynthesis in Pseudohaliea rubra DSM 19751

Class: Pyrimidine metabolism. Proteins placed by automatic annotation (unreviewed entries).

Member: thymidylate synthase (EC 2.1.1.45). Genes: thyA (HRUBRA_01313, A0A095WZR1)
  dUMP + (6R)-5,10-methylene-5,6,7,8-tetrahydrofolate = 7,8-dihydrofolate + dTMP [RHEA:12104]
